Organism: Medicago truncatula
Source: MapMan bin assignment (PLAZA 5.0)

Isoamylase (1):
Medtr3g099500

Pullulanase (1):
Medtr1g090693

MapMan bin: Carbohydrate metabolism > starch metabolism > degradation > hydrolysis and phosphorolysis > starch-debranching activities
Identifier: 3.2.3.3.2
Parent bin: Carbohydrate metabolism > starch metabolism > degradation > hydrolysis and phosphorolysis
Child terms with annotated genes: Carbohydrate metabolism > starch metabolism > degradation > hydrolysis and phosphorolysis > starch-debranching activities > isoamylase (ISA3) (1); Carbohydrate metabolism > starch metabolism > degradation > hydrolysis and phosphorolysis > starch-debranching activities > pullulanase (PU1) (1)
